Galactose metabolism in Kribbella qitaiheensis

Class: Carbohydrate metabolism. Proteins placed by automatic annotation (unreviewed entries).

Member: UDP-glucose 4-epimerase (EC 5.1.3.2). Genes: galE (F1D05_27320, A0A7G6X3Y1)
  UDP-alpha-D-glucose = UDP-alpha-D-galactose [RHEA:22168]
